D-ribose degradation in Kluyvera genomosp. 2

Class: Carbohydrate metabolism. Proteins placed by automatic annotation (unreviewed entries).

Sub-pathway: D-ribose 5-phosphate from beta-D-ribopyranose
Step 1 of 2: D-ribose pyranase (EC 5.4.99.62). Genes: rbsD (C8256_20780, A0A2T2XX78)
  beta-D-ribopyranose = beta-D-ribofuranose [RHEA:25432]
Step 2 of 2: ribokinase (EC 2.7.1.15). Genes: rbsK (C8256_20760, A0A2T2XX08), rbsK (C8256_02830, A0A2T2Y791)
  D-ribose + ATP = D-ribose 5-phosphate + ADP + H(+) [RHEA:13697]
